Exchange and demand reactions in Natrialba magadii ATCC 43099
Subsystem of KBase model GCF_000025625.1, a genome-scale metabolic model of Natrialba magadii ATCC 43099. It holds 61 reactions.

Boundary reactions, extracellular space, leaves the system: CO2; Gly-Gln; Vitamin B12r; Gly-Tyr; Gly-Phe; Amylotriose; ala-L-asp-L; Glycerol-3-phosphate; Gly-Cys; ala-L-glu-L; Gly-Leu; Thiamin; L-Isoleucine; Hg2+; gly-glu-L; met-L-ala-L; L-Lactate; Maltose; HYXN; Ala-His; Gly-Met; Choline; L-Leucine; Cys-Gly; Spermidine; Maltohexaose; ala-L-Thr-L; Ala-Gln; L-Valine; Cd2+; Cbl; L-alanylglycine; Ala-Leu; gly-pro-L; BIOT; gly-asn-L; gly-asp-L; PPi; Putrescine; Pb; L-Arabinose; Vitamin B12.

Boundary reactions, extracellular space, both ways: Co2+; Zn2+; Mg; Cl-; Mn2+; fe3; D-Glucose; NH3; Na+; Phosphate; Ca2+; K+; O2; H+; H2O; Cu2+; Sulfate.

Boundary reactions, cytosol, leaves the system: S-Adenosyl-4-methylthio-2-oxobutanoate; Biomass.